DTDP-L-rhamnose biosynthesis in Xanthomonas oryzae pv. oryzae PXO99A

Class: Carbohydrate biosynthesis. Proteins placed by automatic annotation (unreviewed entries).

Member: dTDP-4-dehydrorhamnose 3,5-epimerase (EC 5.1.3.13). Genes: rfbC (PXO_03171, A0A0K0GQ04)
  dTDP-4-dehydro-6-deoxy-alpha-D-glucose = dTDP-4-dehydro-beta-L-rhamnose [RHEA:16969]
Member: dTDP-4-dehydrorhamnose reductase (EC 1.1.1.133). Genes: rfbD (PXO_03172, A0A0K0GQ31)
  dTDP-beta-L-rhamnose + NADP(+) = dTDP-4-dehydro-beta-L-rhamnose + NADPH + H(+) [RHEA:21796]
